A KEGG organism pathway
Organism: Chryseobacterium fluminis (Prokaryotes > Bacteria > Bacteroidota > Chryseobacterium)
Genes are placed on KEGG's reference pathway by orthology. The organism may not use every step.

Reaction sequence 1 (genes listed for only part of it):
1) Acetyl-CoA + Oxaloacetate <=> Citrate. Citrate + CoA <=> Acetyl-CoA + H2O + Oxaloacetate (R00351, EC 2.3.3.1). Catalysed by citrate synthase: ODZ84_16460.
2) Citrate <=> cis-Aconitate. Citrate <=> cis-Aconitate + H2O (R01325, EC 4.2.1.3). Catalysed by aconitate hydratase: ODZ84_12785; aconitate hydratase 2 / 2-methylisocitrate dehydratase: ODZ84_12780.
3) cis-Aconitate <=> Isocitrate. Isocitrate <=> cis-Aconitate + H2O (R01900, EC 4.2.1.3). Catalysed by aconitate hydratase: ODZ84_12785; aconitate hydratase 2 / 2-methylisocitrate dehydratase: ODZ84_12780.
4) Isocitrate => Glyoxylate. Reaction R00479. No gene is listed for this step.
5) Acetyl-CoA + Glyoxylate => (S)-Malate. Reaction R00472 or R00473 then R10612. No gene is listed for this step.
6) (S)-Malate <=> Oxaloacetate. (S)-Malate + NAD+ <=> Oxaloacetate + NADH + H+ (R00342, EC 1.1.1.37). Catalysed by malate dehydrogenase: ODZ84_08555.

Reaction sequence 2 (genes listed for only part of it):
1) Propanoyl-CoA => (S)-Methylmalonyl-CoA. Reaction R01859. No gene is listed for this step.
2) (S)-Methylmalonyl-CoA => (R)-Methylmalonyl-CoA. (R)-Methylmalonyl-CoA <=> (S)-Methylmalonyl-CoA (R02765, EC 5.1.99.1). Catalysed by methylmalonyl-CoA/ethylmalonyl-CoA epimerase: mce (ODZ84_17825).
3) (R)-Methylmalonyl-CoA <=> Succinyl-CoA (R00833, EC 5.4.99.2). Catalysed by methylmalonyl-CoA mutase: ODZ84_02995, scpA (ODZ84_13115).

Further reactions:
Acetyl-CoA => Acetoacetyl-CoA. 2 Acetyl-CoA <=> CoA + Acetoacetyl-CoA (R00238, EC 2.3.1.9). Catalysed by acetyl-CoA C-acetyltransferase: ODZ84_02920, ODZ84_15165.
(2S)-Ethylmalonyl-CoA <=> (2R)-Ethylmalonyl-CoA (R09979, EC 5.1.99.1). Catalysed by methylmalonyl-CoA/ethylmalonyl-CoA epimerase: mce.
Hydrogen peroxide => Oxygen. 2 Hydrogen peroxide <=> Oxygen + 2 H2O (R00009, EC 1.11.1.6). Catalysed by catalase: ODZ84_03435, ODZ84_06545, ODZ84_09400, ODZ84_12715.
Glycine => L-Serine. 5,10-Methylenetetrahydrofolate + Glycine + H2O <=> Tetrahydrofolate + L-Serine (R00945, EC 2.1.2.1). Catalysed by glycine hydroxymethyltransferase: ODZ84_09165.
Hydroxypyruvate => D-Glycerate. D-Glycerate + NAD+ <=> Hydroxypyruvate + NADH + H+ (R01388, EC 1.1.1.26). Catalysed by glyoxylate reductase: ODZ84_04585.
Glycine => Ammonia. Glycine + Tetrahydrofolate + NAD+ <=> 5,10-Methylenetetrahydrofolate + Ammonia + CO2 + NADH + H+ (R01221, EC 1.4.1.27). Catalysed by glycine cleavage system P protein (glycine dehydrogenase): gcvP (ODZ84_04370); dihydrolipoyl dehydrogenase: lpdA (ODZ84_03480), lpdA (ODZ84_06800); glycine cleavage system T protein (aminomethyltransferase): gcvT (ODZ84_21765); glycine cleavage system H protein: gcvH (ODZ84_17295).
Glycolate <=> Glyoxylate. Glycolate + NAD+ <=> Glyoxylate + NADH + H+ (R00717, EC 1.1.1.26). Catalysed by glyoxylate reductase: ODZ84_04585.
L-Glutamate => L-Glutamine. ATP + L-Glutamate + Ammonia <=> ADP + Orthophosphate + L-Glutamine (R00253, EC 6.3.1.2). Catalysed by glutamine synthetase: ODZ84_15040.
Acetate => Acetyl-CoA. ATP + Acetate + CoA <=> AMP + Diphosphate + Acetyl-CoA (R00235, EC 6.2.1.1). Catalysed by acetyl-CoA synthetase: acs (ODZ84_22235).
4-Hydroxy-2-oxoglutarate <=> Pyruvate + Glyoxylate (R00470, EC 4.1.3.42). Catalysed by 2-dehydro-3-deoxyphosphogluconate aldolase / (4S)-4-hydroxy-2-oxoglutarate aldolase: ODZ84_18305.

Compounds on the reference map, across all species:
Oxygen; CO2; Ammonia; Pyruvate; Acetyl-CoA; L-Glutamate; 2-Oxoglutarate; Hydrogen peroxide; Acetate; Oxaloacetate; Glycine; Succinate; Glyoxylate; L-Aspartate; Formate; L-Glutamine; L-Serine; Succinyl-CoA; Propanoyl-CoA; Glycerone phosphate; Butanoyl-CoA; (S)-Malate; Citrate; Glycolate; Hydroxypyruvate; 3-Phospho-D-glycerate; Oxalate; D-Glycerate; Glycolaldehyde; Isocitrate; Oxalyl-CoA; Acetoacetyl-CoA; cis-Aconitate; meso-Tartaric acid; 2-Phospho-D-glycerate; (S)-Methylmalonyl-CoA; Formyl-CoA; Crotonoyl-CoA; Pentanoyl-CoA; (R,R)-Tartaric acid; Dihydroxyfumarate; 2-Phosphoglycolate; 4-Hydroxy-2-oxoglutarate; 2-Hydroxy-3-oxopropanoate; D-Ribulose 1,5-bisphosphate; (R)-Methylmalonyl-CoA; Ethylene glycol; Mesaconate; 3-Ethylmalate; 3-Oxalomalate; 3-Propylmalate; Formyl phosphate; 2-Hydroxy-3-oxoadipate; 2-Hydroxy-3-oxosuccinate; trans-2,3-Epoxysuccinate; (R)-3-Hydroxybutanoyl-CoA; L-threo-3-Methylaspartate; L-Malyl-CoA; Iminoaspartate; L-erythro-3-Methylmalyl-CoA; 2-Methylfumaryl-CoA; N-Formylderivatives; (2S)-Ethylmalonyl-CoA; (2S)-Methylsuccinyl-CoA; D-erythro-3-Hydroxyaspartate; (2R)-Ethylmalonyl-CoA; D-Ribulose 1-phosphate

The pathway described above: Glyoxylate and dicarboxylate metabolism - Chryseobacterium fluminis
KEGG pathway cflu00630
Class: Metabolism > Carbohydrate metabolism

Modules complete in this genome:
Glycine cleavage system (M00621)

Related pathways:
Glycolysis / Gluconeogenesis; Citrate cycle (TCA cycle); Pentose phosphate pathway; Ascorbate and aldarate metabolism; Fatty acid degradation; Purine metabolism; Alanine, aspartate and glutamate metabolism; Glycine, serine and threonine metabolism; Cysteine and methionine metabolism; Pyruvate metabolism; Carbon fixation by Calvin cycle; Vitamin B6 metabolism; Nitrogen metabolism
